MapMan bin: Chromatin organisation > nucleosome remodeling > SWR1 chromatin remodeling complex > helicase component RVB
Species: Chenopodium quinoa
Database: MapMan bin assignment (MapMan store resource 546)
Identifier: 12.4.4.5
Parent bin: Chromatin organisation > nucleosome remodeling > SWR1 chromatin remodeling complex

Genes assigned to this bin (4):
- aur62019612-ra
- aur62018729-ra
- aur62037589-ra
- aur62007270-ra
